A KEGG organism pathway
Organism: Tumebacillus avium (Prokaryotes > Bacteria > Bacilli > Tumebacillus)
Projected from a reference pathway through KEGG orthologs, so not all of it need apply to this organism.

Genes:
- CBW65_07735: transcription-repair coupling factor [K03723; EC 5.6.2.4]
- CBW65_10600: excinuclease ABC subunit A [K03701]
- CBW65_10575: excinuclease ABC subunit B [K03702]
- CBW65_21990: excinuclease ABC subunit C [K03703]
- CBW65_03150: DNA helicase PcrA [K03657; EC 5.6.2.4]
- CBW65_03230: DNA helicase UvrD [K03657; EC 5.6.2.4]
- CBW65_20385: hypothetical protein [K03657; EC 5.6.2.4]
- CBW65_03760: helicase [K03657; EC 5.6.2.4]
- CBW65_03785: hypothetical protein [K03657; EC 5.6.2.4]
- CBW65_15440: ATP-dependent DNA helicase PcrA [K03657; EC 5.6.2.4]
- CBW65_00640: DNA polymerase I [K02335; EC 2.7.7.7]
- CBW65_03140: DNA ligase (NAD(+)) LigA [K01972; EC 6.5.1.2]
- CBW65_17575: helicase [K10843; EC 5.6.2.4]
- CBW65_22455: hypothetical protein [K10843; EC 5.6.2.4]

The pathway described above: Nucleotide excision repair - Tumebacillus avium
KEGG pathway tum03420
Class: Genetic Information Processing > Replication and repair
